FoF1-type ATP synthase in Aceticella autotrophica 3443-3Ac

Genome GCF_017357865.1 (Clostridia); 8 of 12 orthologous groups present.

- AtpA, FoF1-type ATP synthase, alpha subunit (COG0056; EC 7.1.2.2): ACETAC_RS10845 (WP_284679983.1, 506 aa)
- AtpD, FoF1-type ATP synthase, beta subunit (COG0055; EC 7.1.2.2): ACETAC_RS10835 (WP_284679981.1, 461 aa)
- AtpG, FoF1-type ATP synthase, gamma subunit (COG0224; EC 7.1.2.2): ACETAC_RS10840 (WP_284679982.1, 287 aa)
- AtpH, FoF1-type ATP synthase, delta subunit (COG0712; EC 7.1.2.2): ACETAC_RS10850 (WP_284679984.1, 178 aa)
- AtpC, FoF1-type ATP synthase, epsilon subunit (COG0355; EC 7.1.2.2): ACETAC_RS10830 (WP_284679980.1, 136 aa)
- AtpB, FoF1-type ATP synthase, membrane subunit a (COG0356; EC 7.1.2.2): ACETAC_RS10865 (WP_284679987.1, 218 aa)
- AtpF, FoF1-type ATP synthase, membrane subunit b or b' (COG0711; EC 7.1.2.2): ACETAC_RS10855 (WP_284679985.1, 163 aa)
- AtpE, FoF1-type ATP synthase, membrane subunit c/Archaeal/vacuolar-type H+-ATPase, subunit K (COG0636; EC 7.1.2.2): ACETAC_RS10860 (WP_284679986.1, 73 aa)
Not found in this genome: AtpI (COG3312), AtpZ (COG5336), Atp1 (COG5756), AtpR (COG5757)
